AMP biosynthesis via salvage pathway in Mesorhizobium waimense

Class: Purine metabolism. Proteins placed by automatic annotation (unreviewed entries).

Sub-pathway: AMP from ADP
Step 1 of 1: adenylate kinase (EC 2.7.4.3). Genes: adk (D3227_17030, A0A3A5KVH9)
  AMP + ATP = 2 ADP [RHEA:12973]

Sub-pathway: AMP from adenine
Step 1 of 1: adenine phosphoribosyltransferase (EC 2.4.2.7). Genes: apt (D3227_14065, A0A3A5KZZ4)
  AMP + diphosphate = 5-phospho-alpha-D-ribose 1-diphosphate + adenine [RHEA:16609]
